# Arginine and proline metabolism - Piscinibacter gummiphilus
KEGG pathway rgu00330
Organism: Piscinibacter gummiphilus (Prokaryotes > Bacteria > Betaproteobacteria > Piscinibacter)
Projected from a reference pathway through KEGG orthologs, so not all of it need apply to this organism.
Class: Metabolism > Amino acid metabolism

[Proline biosynthesis, glutamate => proline (module M00015, complete in this genome)]
1. L-Glutamate => L-Glutamyl 5-phosphate. ATP + L-Glutamate <=> ADP + L-Glutamyl 5-phosphate (R00239, EC 2.7.2.11). Catalysed by glutamate 5-kinase: A4W93_24435.
2. L-Glutamyl 5-phosphate => L-Glutamate 5-semialdehyde. L-Glutamate 5-semialdehyde + Orthophosphate + NADP+ <=> L-Glutamyl 5-phosphate + NADPH + H+ (R03313, EC 1.2.1.41). Catalysed by glutamate-5-semialdehyde dehydrogenase: A4W93_27085.
3. L-Glutamate 5-semialdehyde <=> (S)-1-Pyrroline-5-carboxylate. L-Glutamate 5-semialdehyde <=> (S)-1-Pyrroline-5-carboxylate + H2O (R03314). Non-enzymatic.
4. (S)-1-Pyrroline-5-carboxylate <=> L-Proline. L-Proline + NADP+ <=> (S)-1-Pyrroline-5-carboxylate + NADPH + H+ (R01251, EC 1.5.1.2). Catalysed by pyrroline-5-carboxylate reductase: A4W93_07695, A4W93_28140.

[Polyamine biosynthesis, arginine => ornithine => putrescine (module M00134, complete in this genome)]
1. L-Arginine => L-Ornithine. L-Arginine + H2O <=> L-Ornithine + Urea (R00551, EC 3.5.3.1). Catalysed by arginase: A4W93_20690.
2. L-Ornithine => Putrescine. L-Ornithine <=> Putrescine + CO2 (R00670, EC 4.1.1.17). Catalysed by ornithine decarboxylase: A4W93_10240.

[Proline degradation, proline => glutamate (module M00970, complete in this genome)]
1. L-Proline => (S)-1-Pyrroline-5-carboxylate. L-Proline + Quinone <=> (S)-1-Pyrroline-5-carboxylate + Hydroquinone (R01253, EC 1.5.5.2). Catalysed by RHH-type transcriptional regulator, proline utilization regulon repressor / proline dehydrogenase / delta 1-pyrroline-5-carboxylate dehydrogenase: A4W93_07700.
2. (S)-1-Pyrroline-5-carboxylate <=> L-Glutamate 5-semialdehyde. L-Glutamate 5-semialdehyde <=> (S)-1-Pyrroline-5-carboxylate + H2O (R03314). Non-enzymatic.
3. L-Glutamate 5-semialdehyde => L-Glutamate. L-Glutamate 5-semialdehyde + NADP+ + H2O <=> L-Glutamate + NADPH + H+ (R13148, EC 1.2.1.88). Catalysed by RHH-type transcriptional regulator, proline utilization regulon repressor / proline dehydrogenase / delta 1-pyrroline-5-carboxylate dehydrogenase: A4W93_07700.

[Polyamine biosynthesis, arginine => agmatine => putrescine => spermidine (module M00133, partly present)]
1. L-Arginine => Agmatine. L-Arginine <=> Agmatine + CO2 (R00566, EC 4.1.1.19). Catalysed by arginine decarboxylase: A4W93_10235, A4W93_10330.
2. Agmatine => Putrescine. Reaction R01157. No gene is listed for this step.
3. New starting compound: S-Adenosyl-L-methionine => S-Adenosylmethioninamine. S-Adenosyl-L-methionine + H+ <=> S-Adenosylmethioninamine + CO2 (R00178, EC 4.1.1.50). Catalysed by S-adenosylmethionine decarboxylase: A4W93_26465.
4. S-Adenosylmethioninamine + Putrescine => Spermidine. S-Adenosylmethioninamine + Putrescine <=> 5'-Methylthioadenosine + Spermidine (R01920, EC 2.5.1.16). Catalysed by spermidine synthase: A4W93_26490.

[Further reactions]
  N4-Acetylaminobutanal => 4-Acetamidobutanoate. N4-Acetylaminobutanal + NAD+ + H2O <=> 4-Acetamidobutanoate + NADH + H+ (R05050, EC 1.2.1.3). Catalysed by aldehyde dehydrogenase (NAD+): A4W93_01495, A4W93_01725, A4W93_18540, A4W93_26880.
  (S)-1-Pyrroline-5-carboxylate <=> L-Proline. L-Proline + NAD+ <=> (S)-1-Pyrroline-5-carboxylate + NADH + H+ (R01248, EC 1.5.1.2). Catalysed by pyrroline-5-carboxylate reductase: A4W93_07695, A4W93_28140.
  4-Guanidinobutanamide => 4-Guanidinobutanoate. 4-Guanidinobutanamide + H2O <=> 4-Guanidinobutanoate + Ammonia (R03180, EC 3.5.1.4). Catalysed by amidase: amiE (A4W93_02305), A4W93_03810, A4W93_08795, A4W93_10900, A4W93_16150.
  4-Guanidinobutanal => 4-Guanidinobutanoate. 4-Guanidinobutanal + NAD+ + H2O <=> 4-Guanidinobutanoate + NADH + H+ (R03177, EC 1.2.1.54). Catalysed by 4-guanidinobutyraldehyde dehydrogenase / NAD-dependent aldehyde dehydrogenase: A4W93_11120.
  4-Aminobutyraldehyde => 4-Aminobutanoate. 4-Aminobutyraldehyde + NADP+ + H2O <=> 4-Aminobutanoate + NADPH + H+ (R01986, EC 1.2.1.3). Catalysed by aldehyde dehydrogenase (NAD+): A4W93_01495, A4W93_01725, A4W93_18540, A4W93_26880.
  4-Aminobutyraldehyde => 4-Aminobutanoate. 4-Aminobutyraldehyde + NAD+ + H2O <=> 4-Aminobutanoate + NADH + H+ (R02549, EC 1.2.1.3, 1.2.1.-). Catalysed by aldehyde dehydrogenase (NAD+): A4W93_01495, A4W93_01725, A4W93_18540, A4W93_26880; 4-guanidinobutyraldehyde dehydrogenase / NAD-dependent aldehyde dehydrogenase: A4W93_11120.
  Putrescine => 4-Aminobutyraldehyde. Putrescine + Pyruvate <=> 4-Aminobutyraldehyde + L-Alanine (R08714, EC 2.6.1.113). Catalysed by putrescine---pyruvate transaminase: A4W93_11125.
  Creatinine => N-Methylhydantoin. Creatinine + H2O <=> N-Methylhydantoin + Ammonia (R02922, EC 3.5.4.21). Catalysed by cytosine/creatinine deaminase: A4W93_02265.
  N-Methylhydantoin <=> N-Carbamoylsarcosine. ATP + N-Methylhydantoin + 2 H2O <=> ADP + Orthophosphate + N-Carbamoylsarcosine (R03187, EC 3.5.2.14). Catalysed by N-methylhydantoinase A: A4W93_01685; N-methylhydantoinase B: A4W93_01680.
  L-Glutamate 5-semialdehyde => L-Glutamate. L-Glutamate 5-semialdehyde + NAD+ + H2O <=> L-Glutamate + NADH + H+ (R00245, EC 1.2.1.88). Catalysed by RHH-type transcriptional regulator, proline utilization regulon repressor / proline dehydrogenase / delta 1-pyrroline-5-carboxylate dehydrogenase: A4W93_07700.
  (S)-1-Pyrroline-5-carboxylate => L-Glutamate. (S)-1-Pyrroline-5-carboxylate + NAD+ + 2 H2O <=> L-Glutamate + NADH + H+ (R00707, EC 1.2.1.88). Catalysed by RHH-type transcriptional regulator, proline utilization regulon repressor / proline dehydrogenase / delta 1-pyrroline-5-carboxylate dehydrogenase: A4W93_07700.
  L-Proline => Hydroxyproline. L-Proline + 2-Oxoglutarate + Oxygen <=> Hydroxyproline + Succinate + CO2 (R01252, EC 1.14.11.2). Catalysed by prolyl 4-hydroxylase: A4W93_17345.
  L-1-Pyrroline-3-hydroxy-5-carboxylate => Hydroxyproline. Hydroxyproline + NAD+ <=> L-1-Pyrroline-3-hydroxy-5-carboxylate + NADH + H+ (R03291, EC 1.5.1.2). Catalysed by pyrroline-5-carboxylate reductase: A4W93_07695, A4W93_28140.
  L-1-Pyrroline-3-hydroxy-5-carboxylate => Hydroxyproline. Hydroxyproline + NADP+ <=> L-1-Pyrroline-3-hydroxy-5-carboxylate + NADPH + H+ (R03293, EC 1.5.1.2). Catalysed by pyrroline-5-carboxylate reductase: A4W93_07695, A4W93_28140.
  L-4-Hydroxyglutamate semialdehyde => L-erythro-4-Hydroxyglutamate. L-erythro-4-Hydroxyglutamate + NADH + H+ <=> L-4-Hydroxyglutamate semialdehyde + NAD+ + H2O (R05051, EC 1.2.1.88). Catalysed by RHH-type transcriptional regulator, proline utilization regulon repressor / proline dehydrogenase / delta 1-pyrroline-5-carboxylate dehydrogenase: A4W93_07700.
  L-erythro-4-Hydroxyglutamate => (4R)-4-Hydroxy-2-oxoglutarate. D-Aspartate + (4R)-4-Hydroxy-2-oxoglutarate <=> Oxaloacetate + L-erythro-4-Hydroxyglutamate (R05053, EC 2.6.1.21). Catalysed by D-alanine transaminase: A4W93_26180.
  L-1-Pyrroline-3-hydroxy-5-carboxylate => L-erythro-4-Hydroxyglutamate. L-1-Pyrroline-3-hydroxy-5-carboxylate + NAD+ + 2 H2O <=> L-erythro-4-Hydroxyglutamate + NADH + H+ (R04444, EC 1.2.1.88). Catalysed by RHH-type transcriptional regulator, proline utilization regulon repressor / proline dehydrogenase / delta 1-pyrroline-5-carboxylate dehydrogenase: A4W93_07700.
  L-1-Pyrroline-3-hydroxy-5-carboxylate => L-erythro-4-Hydroxyglutamate. L-1-Pyrroline-3-hydroxy-5-carboxylate + NADP+ + 2 H2O <=> L-erythro-4-Hydroxyglutamate + NADPH + H+ (R04445, EC 1.2.1.88). Catalysed by RHH-type transcriptional regulator, proline utilization regulon repressor / proline dehydrogenase / delta 1-pyrroline-5-carboxylate dehydrogenase: A4W93_07700.
  L-Ornithine <=> L-Proline. L-Ornithine <=> L-Proline + Ammonia (R00671, EC 4.3.1.12). Catalysed by ornithine cyclodeaminase: A4W93_05310.

[Other genes on the map]
  A4W93_28405: spermidine synthase

[Modules complete in this genome]
  Polyamine biosynthesis, arginine => ornithine => putrescine (M00134)
  Proline biosynthesis, glutamate => proline (M00015)
  Proline degradation, proline => glutamate (M00970)
